Sucrose metabolism in Alkalicoccus urumqiensis

Class: Glycan biosynthesis. Proteins placed by automatic annotation (unreviewed entries).

Other members. Genes: C6I21_16110 (A0A2P6MD22)
